A KEGG organism pathway
Organism: Faecalibacillus intestinalis (Prokaryotes > Bacteria > other Bacillota > Faecalibacillus)
Projected from a reference pathway through KEGG orthologs, so not all of it need apply to this organism.

Reactions
- L-Alanine <=> D-Alanine (R00401, EC 5.1.1.1). Catalysed by alanine racemase: alr (Fi14EGH31_03200).
- D-Alanine => D-Alanyl-D-alanine. ATP + 2 D-Alanine <=> ADP + Orthophosphate + D-Alanyl-D-alanine (R01150, EC 6.3.2.4). Catalysed by D-alanine-D-alanine ligase: ddl (Fi14EGH31_04430).
- L-Aspartate <=> D-Aspartate (R00491, EC 5.1.1.13). Catalysed by aspartate racemase: Fi14EGH31_25820.
- D-Glutamate => UDP-N-acetylmuramoyl-L-alanyl-D-glutamate. ATP + UDP-N-acetylmuramoyl-L-alanine + D-Glutamate <=> ADP + Orthophosphate + UDP-N-acetylmuramoyl-L-alanyl-D-glutamate (R02783, EC 6.3.2.9). Catalysed by UDP-N-acetylmuramoylalanine--D-glutamate ligase: murD (Fi14EGH31_05580).
- L-Glutamate <=> D-Glutamate (R00260, EC 5.1.1.3). Catalysed by glutamate racemase: yrpC (Fi14EGH31_20120).
- L-Proline <=> D-Proline (R01255, EC 5.1.1.4). Catalysed by proline racemase: prdF (Fi14EGH31_28920).
- LL-2,6-Diaminoheptanedioate <=> meso-2,6-Diaminoheptanedioate (R02735, EC 5.1.1.7). Catalysed by diaminopimelate epimerase: dapF (Fi14EGH31_08870).
- meso-2,6-Diaminoheptanedioate => L-Lysine. meso-2,6-Diaminoheptanedioate <=> L-Lysine + CO2 (R00451, EC 4.1.1.20). Catalysed by diaminopimelate decarboxylase: lysA (Fi14EGH31_28540).

This pathway is D-Amino acid metabolism - Faecalibacillus intestinalis.
KEGG pathway fit00470
Class: Metabolism > Metabolism of other amino acids
